Methionine and cysteine metabolism in Jeddahella massiliensis OL 1
Subsystem of AGORA2 Jeddahella massiliensis OL 1, a genome-scale metabolic model of Jeddahella massiliensis OL 1, version 2.01. It holds 15 reactions and 14 genes.
Reactions are grouped by the subsystem they have in other AGORA2 strains.

reaction | equation | compartment | EC | gene rule | PMID
S-adenosylhomocysteine nucleosidase reversible | S-Adenosyl-L-homocysteine + H2O <=> Adenine + S-Ribosyl-L-homocysteine | cytoplasm | 3.2.2.9 | Jeddahella_massiliensis_OL_1.RAST.CDS.490 and Jeddahella_massiliensis_OL_1.RAST.CDS.490 | -
S-ribosylhomocysteine cleavage enzyme | S-Ribosyl-L-homocysteine => 4,5-dihydroxy-2,3-pentanedione + L-homocysteine | cytoplasm | 4.4.1.21 | Jeddahella_massiliensis_OL_1.RAST.CDS.491 | -
O-Acetyl-L-homoserine acetate-lyase | O-Acetyl-L-homoserine + Reduced thioredoxin + thiosulfate(2-) <=> Acetate + H+ + L-homocysteine + Sulfite + Oxidized thioredoxin | cytoplasm | 2.5.1.49 | Jeddahella_massiliensis_OL_1.RAST.CDS.1553 or Jeddahella_massiliensis_OL_1.RAST.CDS.1248 or Jeddahella_massiliensis_OL_1.RAST.CDS.1555 | -
cysteine synthase (Thiosulfate) | O-Acetyl-L-serine + Reduced thioredoxin + thiosulfate(2-) <=> Acetate + L-cysteine + H+ + Sulfite + Oxidized thioredoxin | cytoplasm | 2.5.1.47 | Jeddahella_massiliensis_OL_1.RAST.CDS.626 | -
Cysteine Desulfhydrase | L-cysteine + H2O => Hydrogen sulfide + Ammonium + Pyruvate | cytoplasm | 4.4.1.1 | Jeddahella_massiliensis_OL_1.RAST.CDS.332 | -
O-acetylhomoserine (thiol)-lyase | O-Acetyl-L-homoserine + Hydrogen sulfide => Acetate + H+ + L-homocysteine | cytoplasm | 2.5.1.49 | Jeddahella_massiliensis_OL_1.RAST.CDS.1555 or Jeddahella_massiliensis_OL_1.RAST.CDS.1553 or Jeddahella_massiliensis_OL_1.RAST.CDS.1248 | -
Cystathionine Beta-Synthase | L-homocysteine + L-serine => L-cystathionine + H2O | cytoplasm | 4.2.1.22 | Jeddahella_massiliensis_OL_1.RAST.CDS.331 | -
Cystathionine G-Lyase | L-cystathionine + H2O => 2-Oxobutanoate + L-cysteine + Ammonium | cytoplasm | 4.4.1.1 | Jeddahella_massiliensis_OL_1.RAST.CDS.332 | -
5-MethyltetrahydrofolateL-homocysteine S-methyltransferase | 5-Methyltetrahydrofolate + L-homocysteine <=> H+ + L-methionine + 5,6,7,8-Tetrahydrofolate | cytoplasm | 2.1.1.13 | Jeddahella_massiliensis_OL_1.RAST.CDS.619 or Jeddahella_massiliensis_OL_1.RAST.CDS.620 | -
Methionine Adenosyltransferase | ATP + H2O + L-methionine => S-Adenosyl-L-methionine + phosphate + Diphosphate | cytoplasm | 2.5.1.6 | Jeddahella_massiliensis_OL_1.RAST.CDS.182 | -
cysteine synthase | O-Acetyl-L-serine + Hydrogen sulfide => Acetate + L-cysteine + H+ | cytoplasm | 2.5.1.47 | Jeddahella_massiliensis_OL_1.RAST.CDS.626 | -
O-succinylhomoserine lyase (H2S), irreversible | Hydrogen sulfide + O-Succinyl-L-homoserine => H+ + L-homocysteine + Succinate | cytoplasm | 4.2.99.9 | Jeddahella_massiliensis_OL_1.RAST.CDS.1555 or Jeddahella_massiliensis_OL_1.RAST.CDS.1553 or Jeddahella_massiliensis_OL_1.RAST.CDS.1248 | -
homoserine O-succinyltransferase | L-homoserine + Succinyl-CoA => CoA + O-Succinyl-L-homoserine | cytoplasm | 2.3.1.46 | Jeddahella_massiliensis_OL_1.RAST.CDS.944 | -
Serine acetyltransferase (EC 2.3.1.30) | Acetyl-CoA + L-serine => O-Acetyl-L-serine + CoA | cytoplasm | 2.3.1.30 | Jeddahella_massiliensis_OL_1.RAST.CDS.627 | -
L-Serine Ammonia-Lyase Ec:4.3.1.17 | L-serine => Ammonium + Pyruvate | cytoplasm | 4.3.1.17 | unknown gene and Jeddahella_massiliensis_OL_1.RAST.CDS.187 | -